Ligases: forming carbon-oxygen bonds (EC 6.1) in the metabolic network rhea_THEYD of Thermodesulfovibrio yellowstonii (strain ATCC 51303 / DSM 11347 / YP87)

- serine--tRNA ligase: tRNA(Ser) + ATP + L-serine <=> L-seryl-tRNA(Ser) + diphosphate + AMP [generic compartment 1]. Genes: serS. EC 6.1.1.11
- proline--tRNA ligase: tRNA(Pro) + L-proline + ATP <=> diphosphate + AMP + L-Prolyl-tRNA(Pro) [generic compartment 1]. Genes: THEYE_RS05200. EC 6.1.1.15
- glycine--tRNA ligase: tRNA(Gly) + ATP + glycine <=> diphosphate + AMP + Glycyl-tRNA(Gly) [generic compartment 1]. Genes: THEYE_RS10360 or glyS. EC 6.1.1.14
- histidine--tRNA ligase: tRNA(His) + L-histidine + ATP <=> diphosphate + AMP + L-Histidyl-tRNA(His) [generic compartment 1]. Genes: hisS. EC 6.1.1.21
- cysteine--tRNA ligase: tRNA(Cys) + ATP + L-cysteine <=> diphosphate + AMP + L-Cysteinyl-tRNA(Cys) [generic compartment 1]. Genes: cysS. EC 6.1.1.16
- aspartate--tRNA(Asn) ligase: tRNA(Asx) + L-aspartate + ATP <=> L-aspartyl-tRNA(Asx) + diphosphate + AMP [generic compartment 1]. Genes: aspS. EC 6.1.1.23
- glutamate--tRNA ligase: tRNA(Glu) + ATP + L-glutamate <=> diphosphate + AMP + L-Glutamyl-tRNA(Glu) [generic compartment 1]. Genes: gltX. EC 6.1.1.17
- serine--tRNA ligase: tRNA(Sec) + ATP + L-serine <=> L-seryl-tRNA(Sec) + diphosphate + AMP [generic compartment 1]. Genes: serS. EC 6.1.1.11
